Adenosylcobalamin biosynthesis in Extibacter muris

Class: Cofactor biosynthesis. Proteins placed by automatic annotation (unreviewed entries).

Sub-pathway: cob(II)yrinate a,c-diamide from sirohydrochlorin (anaerobic route)
Step 6 of 10: cobalt-precorrin-5B (C(1))-methyltransferase (EC 2.1.1.195). Genes: cbiD (E1963_12045, A0A4R4FCT2)
  Co-precorrin-5B + S-adenosyl-L-methionine = Co-precorrin-6A + S-adenosyl-L-homocysteine [RHEA:26285]
Step 10 of 10: cobyrinate a,c-diamide synthase (glutamine-hydrolyzing) (EC 6.3.5.11). Genes: cbiA (E1963_12070, A0A4R4FD15)
  cob(II)yrinate + 2 L-glutamine + 2 ATP + 2 H2O = cob(II)yrinate a,c diamide + 2 L-glutamate + 2 ADP + 2 phosphate + 2 H(+) [RHEA:26289]

Sub-pathway: adenosylcobalamin from cob(II)yrinate a,c-diamide
Step 5 of 7: adenosylcobinamide-phosphate guanylyltransferase (EC 2.7.7.62); adenosylcobinamide kinase (EC 2.7.1.156). Genes: E1963_12135 (A0A4R4FDK6)
  adenosylcob(III)inamide phosphate + GTP + H(+) = adenosylcob(III)inamide-GDP + diphosphate [RHEA:22712]
  adenosylcob(III)inamide + ATP = adenosylcob(III)inamide phosphate + ADP + H(+) [RHEA:15769]
  adenosylcob(III)inamide + GTP = adenosylcob(III)inamide phosphate + GDP + H(+) [RHEA:15765]
Step 7 of 7: adenosylcobinamide-GDP ribazoletransferase (EC 2.7.8.26). Genes: cobS (E1963_12080, A0A4R4FDJ8)
  alpha-ribazole + adenosylcob(III)inamide-GDP = adenosylcob(III)alamin + GMP + H(+) [RHEA:16049]
  alpha-ribazole 5'-phosphate + adenosylcob(III)inamide-GDP = adenosylcob(III)alamin 5'-phosphate + GMP + H(+) [RHEA:23560]

Not placed at a step:
Other members. Genes: cobM (E1963_12055, A0A4R4FCU4), cobK (E1963_12015, A0A4R4FD06), cobJ (E1963_12060, A0A4R4FD22), cobD (E1963_12090, A0A4R4FD76), cbiM (E1963_12020, A0A4R4FDJ0), cobQ (E1963_12100, A0A4R4FDJ3), cbiN (E1963_12025, A0A4R4FF17), cbiC (E1963_12140, A0A4R4FF35), cobI (E1963_12050, A0A4R4FF63), cbiT (E1963_12065, A0A4R4FFB2)
